L-methionine biosynthesis via de novo pathway in Actinomadura spongiicola

Class: Amino-acid biosynthesis. Proteins placed by automatic annotation (unreviewed entries).

Sub-pathway: L-homoserine from L-aspartate
Step 1 of 3: aspartate kinase (EC 2.7.2.4). Genes: D0T12_18920 (A0A372GGD1), D0T12_01875 (A0A372GNP4)
  L-aspartate + ATP = 4-phospho-L-aspartate + ADP [RHEA:23776]
Step 2 of 3: aspartate-semialdehyde dehydrogenase (EC 1.2.1.11). Genes: asd (D0T12_05000, A0A372GKU1)
  L-aspartate 4-semialdehyde + phosphate + NADP(+) = 4-phospho-L-aspartate + NADPH + H(+) [RHEA:24284]
Step 3 of 3: homoserine dehydrogenase (EC 1.1.1.3). Genes: D0T12_29945 (A0A372G976)
  L-homoserine + NAD(+) = L-aspartate 4-semialdehyde + NADH + H(+) [RHEA:15757]
  L-homoserine + NADP(+) = L-aspartate 4-semialdehyde + NADPH + H(+) [RHEA:15761]

Sub-pathway: L-methionine from L-homocysteine (MetE route)
Step 1 of 1: 5-methyltetrahydropteroyltriglutamate--homocysteine S-methyltransferase (EC 2.1.1.14). Genes: metE (D0T12_28525, A0A372G9W7)
  5-methyltetrahydropteroyltri-L-glutamate + L-homocysteine = tetrahydropteroyltri-L-glutamate + L-methionine [RHEA:21196]

Sub-pathway: L-methionine from L-homocysteine (MetH route)
Step 1 of 1: methionine synthase (EC 2.1.1.13). Genes: D0T12_23125 (A0A372GCF2)
  (6S)-5-methyl-5,6,7,8-tetrahydrofolate + L-homocysteine = (6S)-5,6,7,8-tetrahydrofolate + L-methionine [RHEA:11172]
